A KEGG organism pathway
Organism: Acholeplasma oculi (Prokaryotes > Bacteria > Mycoplasmatota > Acholeplasma)
Derived from the reference map by orthology, which does not show that the pathway is active here.

Genes:
- dnaQ (Aocu_10180): DNA polymerase III subunit epsilon [K02342; EC 2.7.7.7]
- dnaE (Aocu_12260): DNA polymerase III, alpha subunit [K02337; EC 2.7.7.7]
- polC (Aocu_12140): DNA polymerase III alpha subunit [K03763; EC 2.7.7.7]
- dnaX (Aocu_14520): DNA polymerase III, subunit gamma and tau [K02343; EC 2.7.7.7]
- holB (Aocu_13250): DNA polymerase III, delta prime subunit [K02341; EC 2.7.7.7]
- holA (Aocu_10190): DNA polymerase III delta subunit [K02340; EC 2.7.7.7]
- dnaN (Aocu_00020): DNA polymerase III, beta subunit [K02338; EC 2.7.7.7]
- dnaB2 (Aocu_12690): Replicative DNA helicase DnaB [K02314; EC 5.6.2.3]
- dnaG (Aocu_05340): DNA primase DnaG [K02316; EC 2.7.7.101]
- ssb1 (Aocu_07630): Single-stranded DNA-binding protein Ssb [K03111]
- ssb2 (Aocu_12720): Single-stranded DNA-binding protein Ssb [K03111]
- rnhB (Aocu_10990): Ribonuclease HII [K03470; EC 3.1.26.4]
- rnhC (Aocu_09220): Ribonuclease HIII [K03471; EC 3.1.26.4]
- polA (Aocu_10890): DNA polymerase I [K02335; EC 2.7.7.7]
- ligA (Aocu_00460): NAD-dependent DNA ligase LigA [K01972; EC 6.5.1.2]

This pathway is DNA replication - Acholeplasma oculi.
KEGG pathway aoc03030
Class: Genetic Information Processing > Replication and repair

A complex network of interacting proteins and enzymes is required for DNA replication. Generally, DNA replication follows a multistep enzymatic pathway. At the DNA replication fork, a DNA helicase (DnaB or MCM complex) precedes the DNA synthetic machinery and unwinds the duplex parental DNA in cooperation with the SSB or RPA. On the leading strand, replication occurs continuously in a 5 to 3 direction, whereas on the lagging strand, DNA replication occurs discontinuously by synthesis and joining of short Okazaki fragments. In prokaryotes, the leading strand replication apparatus consists of a DNA polymerase (pol III core), a sliding clamp (beta), and a clamp loader (gamma delta complex). The DNA primase (DnaG) is needed to form RNA primers. Normally, during replication of the lagging-strand DNA template, an RNA primer is removed either by an RNase H or by the 5 to 3 exonuclease activity of DNA pol I, and the DNA ligase joins the Okazaki fragments. In eukaryotes, three DNA polymerases (alpha, delta, and epsilon) have been identified. DNA primase forms a permanent complex with DNA polymerase alpha. PCNA and RFC function as a clamp and a clamp loader. FEN 1 and RNase H1 remove the RNA from the Okazaki fragments and DNA ligase I joins the DNA.
